Organism: Paenibacillus elgii. Proteins placed by automatic annotation (unreviewed entries).

Other members. Genes: AV654_02140 (A0A161SDA3)

Pathway: butanoate metabolism (lipid metabolism) in Paenibacillus elgii.
